L-lysine biosynthesis via DAP pathway in Limnobaculum zhutongyuii

Class: Amino-acid biosynthesis. Proteins placed by automatic annotation (unreviewed entries).

Sub-pathway: (S)-tetrahydrodipicolinate from L-aspartate
Step 1 of 4: aspartate kinase (EC 2.7.2.4). Genes: lysC (EKN56_16660, A0A411WNY0)
  L-aspartate + ATP = 4-phospho-L-aspartate + ADP [RHEA:23776]
Step 1 of 4: aspartate kinase (EC 2.7.2.4); homoserine dehydrogenase (EC 1.1.1.3). Genes: thrA (EKN56_14270, A0A411WMU7)
  L-aspartate + ATP = 4-phospho-L-aspartate + ADP [RHEA:23776]
  L-homoserine + NAD(+) = L-aspartate 4-semialdehyde + NADH + H(+) [RHEA:15757]
  L-homoserine + NADP(+) = L-aspartate 4-semialdehyde + NADPH + H(+) [RHEA:15761]
Step 1 of 4: aspartate kinase (EC 2.7.2.4); homoserine dehydrogenase (EC 1.1.1.3). Genes: EKN56_00690 (A0A411WFT3)
  L-aspartate + ATP = 4-phospho-L-aspartate + ADP [RHEA:23776]
  L-homoserine + NADP(+) = L-aspartate 4-semialdehyde + NADPH + H(+) [RHEA:15761]
  L-homoserine + NAD(+) = L-aspartate 4-semialdehyde + NADH + H(+) [RHEA:15757]
Step 2 of 4: aspartate-semialdehyde dehydrogenase (EC 1.2.1.11). Genes: asd (EKN56_19055, A0A411WPW8)
  L-aspartate 4-semialdehyde + phosphate + NADP(+) = 4-phospho-L-aspartate + NADPH + H(+) [RHEA:24284]
Step 3 of 4: 4-hydroxy-tetrahydrodipicolinate synthase (EC 4.3.3.7). Genes: dapA (EKN56_17200, A0A411WP71)
  L-aspartate 4-semialdehyde + pyruvate = (2S,4S)-4-hydroxy-2,3,4,5-tetrahydrodipicolinate + H2O + H(+) [RHEA:34171]
Step 4 of 4: 4-hydroxy-tetrahydrodipicolinate reductase (EC 1.17.1.8). Genes: dapB (EKN56_14150, A0A411WMI3)
  (S)-2,3,4,5-tetrahydrodipicolinate + NAD(+) + H2O = (2S,4S)-4-hydroxy-2,3,4,5-tetrahydrodipicolinate + NADH + H(+) [RHEA:35323]
  (S)-2,3,4,5-tetrahydrodipicolinate + NADP(+) + H2O = (2S,4S)-4-hydroxy-2,3,4,5-tetrahydrodipicolinate + NADPH + H(+) [RHEA:35331]

Sub-pathway: DL-2,6-diaminopimelate from (S)-tetrahydrodipicolinate
Step 1 of 1: diaminopimelate dehydrogenase (EC 1.4.1.16). Genes: EKN56_13215 (A0A411WM60)
  meso-2,6-diaminopimelate + NADP(+) + H2O = (S)-2-amino-6-oxoheptanedioate + NH4(+) + NADPH + H(+) [RHEA:13561]

Sub-pathway: LL-2,6-diaminopimelate from (S)-tetrahydrodipicolinate (succinylase route)
Step 1 of 3: 2,3,4,5-tetrahydropyridine-2,6-dicarboxylate N-succinyltransferase (EC 2.3.1.117). Genes: dapD (EKN56_04015, A0A411WHA1)
  (S)-2,3,4,5-tetrahydrodipicolinate + succinyl-CoA + H2O = (S)-2-succinylamino-6-oxoheptanedioate + CoA [RHEA:17325]
Step 2 of 3: succinyldiaminopimelate transaminase (EC 2.6.1.17); acetylornithine transaminase (EC 2.6.1.11). Genes: argD (EKN56_18690, A0A411WPX0)
  N-succinyl-(2S,6S)-2,6-diaminopimelate + 2-oxoglutarate = (S)-2-succinylamino-6-oxoheptanedioate + L-glutamate [RHEA:11960]
  N(2)-acetyl-L-ornithine + 2-oxoglutarate = N-acetyl-L-glutamate 5-semialdehyde + L-glutamate [RHEA:18049]
Step 3 of 3: succinyl-diaminopimelate desuccinylase (EC 3.5.1.18). Genes: dapE (EKN56_17145, A0A411WP59)
  N-succinyl-(2S,6S)-2,6-diaminopimelate + H2O = (2S,6S)-2,6-diaminopimelate + succinate [RHEA:22608]

Sub-pathway: DL-2,6-diaminopimelate from LL-2,6-diaminopimelate
Step 1 of 1: diaminopimelate epimerase (EC 5.1.1.7). Genes: dapF (EKN56_01050, A0A411WFX0)
  (2S,6S)-2,6-diaminopimelate = meso-2,6-diaminopimelate [RHEA:15393]

Sub-pathway: L-lysine from DL-2,6-diaminopimelate
Step 1 of 1: diaminopimelate decarboxylase (EC 4.1.1.20). Genes: lysA (EKN56_01045, A0A411WFN4)
  meso-2,6-diaminopimelate + H(+) = L-lysine + CO2 [RHEA:15101]
